Organism: Aphis glycines. Proteins placed by automatic annotation (unreviewed entries).

Member: glycerol-3-phosphate dehydrogenase (NAD(+)) (EC 1.1.1.8). Genes: AGLY_006056 (A0A6G0TST8)
  sn-glycerol 3-phosphate + NAD(+) = dihydroxyacetone phosphate + NADH + H(+) [RHEA:11092]

Pathway: alpha-glycerophosphate cycle (phospholipid metabolism) in Aphis glycines.
